Vesicle trafficking > post-Golgi trafficking > target membrane fusion > membrane fusion complexes > Qa-type SNARE components > SYP8-group component
Populus trichocarpa, MapMan bin assignment (PLAZA 5.0)

Identifier: 22.3.5.1.1.5
Parent bin: Vesicle trafficking > post-Golgi trafficking > target membrane fusion > membrane fusion complexes > Qa-type SNARE components

Genes assigned to this bin (2):
- LOC7488000 (syntaxin-81)
- LOC7458095 (syntaxin-81)
